# Butanoate metabolism - Pseudorca crassidens (false killer whale)
KEGG pathway pcrs00650
Organism: Pseudorca crassidens (false killer whale)
Genes are placed on KEGG's reference pathway by orthology. The organism may not use every step.
Only part of this genome's gene assignments is listed here.
Class: Metabolism > Carbohydrate metabolism

Reactions
Acetyl-CoA <=> Acetoacetyl-CoA. 2 Acetyl-CoA <=> CoA + Acetoacetyl-CoA (R00238, EC 2.3.1.9). Catalysed by acetyl-CoA C-acetyltransferase: ACAT1 (137230832).
L-Glutamate => 4-Aminobutanoate. L-Glutamate <=> 4-Aminobutanoate + CO2 (R00261, EC 4.1.1.15). Catalysed by glutamate decarboxylase: GAD2 (137205375), GAD1 (137226537).
Acetoacetate <=> Acetoacetyl-CoA. Succinyl-CoA + Acetoacetate <=> Succinate + Acetoacetyl-CoA (R00410, EC 2.8.3.5). Catalysed by 3-oxoacid CoA-transferase: LOC137218548 (137218548), OXCT1 (137221243).
Butanoic acid => Butanoyl-CoA. ATP + Butanoic acid + CoA <=> AMP + Diphosphate + Butanoyl-CoA (R01176, EC 6.2.1.2). Catalysed by medium-chain acyl-CoA synthetase: ACSM3 (137207070); medium-chain acyl-CoA ligase / lipoate-activating enzyme: LOC137207072 (137207072), LOC137207074 (137207074).
Crotonoyl-CoA <=> (S)-3-Hydroxybutanoyl-CoA. (S)-3-Hydroxybutanoyl-CoA <=> Crotonoyl-CoA + H2O (R03026, EC 4.2.1.17). Catalysed by enoyl-CoA hydratase / 3-hydroxyacyl-CoA dehydrogenase / 3,2-trans-enoyl-CoA isomerase: EHHADH (137224996); enoyl-CoA hydratase / long-chain 3-hydroxyacyl-CoA dehydrogenase: HADHA (137205385).
(S)-3-Hydroxybutanoyl-CoA <=> Acetoacetyl-CoA. (S)-3-Hydroxybutanoyl-CoA + NAD+ <=> Acetoacetyl-CoA + NADH + H+ (R01975, EC 1.1.1.35). Catalysed by enoyl-CoA hydratase / 3-hydroxyacyl-CoA dehydrogenase / 3,2-trans-enoyl-CoA isomerase: EHHADH.
